MapMan bin: Photosynthesis > photophosphorylation > photosystem II > PS-II complex > component PsbK
Species: Zostera marina
Database: MapMan bin assignment (PLAZA 5.0)
Identifier: 1.1.1.2.5
Parent bin: Photosynthesis > photophosphorylation > photosystem II > PS-II complex

Genes assigned to this bin (1):
- Zosma70g00270
